Polypeptide chain elongation in Mariniplasma anaerobium

Class: Protein biosynthesis. Proteins placed by automatic annotation (unreviewed entries).

Other members. Genes: efp (MPAN_005620, A0A7U9XUM5)
